A KEGG organism pathway
Organism: Aliarcobacter trophiarum (Prokaryotes > Bacteria > Campylobacterota > Aliarcobacter)
Projected from a reference pathway through KEGG orthologs, so not all of it need apply to this organism.

[Reactions]
  UDP-N-acetyl-alpha-D-glucosamine => UDP-N-acetyl-3-(1-carboxyvinyl)-D-glucosamine. Phosphoenolpyruvate + UDP-N-acetyl-alpha-D-glucosamine <=> UDP-N-acetyl-3-(1-carboxyvinyl)-D-glucosamine + Orthophosphate (R00660, EC 2.5.1.7). Catalysed by UDP-N-acetylglucosamine 1-carboxyvinyltransferase: murA (ATR_0487).
  UDP-N-acetyl-3-(1-carboxyvinyl)-D-glucosamine => UDP-N-acetylmuramate. UDP-N-acetylmuramate + NAD+ <=> UDP-N-acetyl-3-(1-carboxyvinyl)-D-glucosamine + NADH + H+ (R03191, EC 1.3.1.98). Catalysed by UDP-N-acetylmuramate dehydrogenase: murB (ATR_1867).
  UDP-N-acetylmuramate => UDP-N-acetylmuramoyl-L-alanine. ATP + UDP-N-acetylmuramate + L-Alanine <=> ADP + Orthophosphate + UDP-N-acetylmuramoyl-L-alanine (R03193, EC 6.3.2.8). Catalysed by UDP-N-acetylmuramate--alanine ligase: murC (ATR_1780).
  UDP-N-acetylmuramoyl-L-alanine => UDP-N-acetylmuramoyl-L-alanyl-D-glutamate. ATP + UDP-N-acetylmuramoyl-L-alanine + D-Glutamate <=> ADP + Orthophosphate + UDP-N-acetylmuramoyl-L-alanyl-D-glutamate (R02783, EC 6.3.2.9). Catalysed by UDP-N-acetylmuramoylalanine--D-glutamate ligase: murD (ATR_1572).
  UDP-N-acetylmuramoyl-L-alanyl-gamma-D-glutamyl-L-lysine + D-Alanyl-D-alanine => UDPMurNAc(oyl-L-Ala-D-gamma-Glu-L-Lys-D-Ala-D-Ala). ATP + UDP-N-acetylmuramoyl-L-alanyl-gamma-D-glutamyl-L-lysine + D-Alanyl-D-alanine <=> ADP + Orthophosphate + UDPMurNAc(oyl-L-Ala-D-gamma-Glu-L-Lys-D-Ala-D-Ala) (R04573, EC 6.3.2.10). Catalysed by UDP-N-acetylmuramoyl-tripeptide--D-alanyl-D-alanine ligase: murF (ATR_0751).
  UDPMurNAc(oyl-L-Ala-D-gamma-Glu-L-Lys-D-Ala-D-Ala) + di-trans,poly-cis-Undecaprenyl phosphate => MurAc(oyl-L-Ala-D-gamma-Glu-L-Lys-D-Ala-D-Ala)-diphospho-undecaprenol. UDPMurNAc(oyl-L-Ala-D-gamma-Glu-L-Lys-D-Ala-D-Ala) + di-trans,poly-cis-Undecaprenyl phosphate <=> UMP + MurAc(oyl-L-Ala-D-gamma-Glu-L-Lys-D-Ala-D-Ala)-diphospho-undecaprenol (R05629, EC 2.7.8.13). Catalysed by phospho-N-acetylmuramoyl-pentapeptide-transferase: mraY (ATR_1573).
  MurAc(oyl-L-Ala-D-gamma-Glu-L-Lys-D-Ala-D-Ala)-diphospho-undecaprenol => Undecaprenyl-diphospho-N-acetylmuramoyl-(N-acetylglucosamine)-L-alanyl-gamma-D-glutamyl-L-lysyl-D-alanyl-D-alanine. MurAc(oyl-L-Ala-D-gamma-Glu-L-Lys-D-Ala-D-Ala)-diphospho-undecaprenol + UDP-N-acetyl-alpha-D-glucosamine <=> Undecaprenyl-diphospho-N-acetylmuramoyl-(N-acetylglucosamine)-L-alanyl-gamma-D-glutamyl-L-lysyl-D-alanyl-D-alanine + UDP (R05662, EC 2.4.1.227). Catalysed by UDP-N-acetylglucosamine--N-acetylmuramyl-(pentapeptide) pyrophosphoryl-undecaprenol N-acetylglucosamine transferase: murG (ATR_0611).
  UDP-N-acetylmuramoyl-L-alanyl-D-glutamate => UDP-N-acetylmuramoyl-L-alanyl-gamma-D-glutamyl-meso-2,6-diaminopimelate. ATP + UDP-N-acetylmuramoyl-L-alanyl-D-glutamate + meso-2,6-Diaminoheptanedioate <=> ADP + Orthophosphate + UDP-N-acetylmuramoyl-L-alanyl-gamma-D-glutamyl-meso-2,6-diaminopimelate (R02788, EC 6.3.2.13). Catalysed by UDP-N-acetylmuramoyl-L-alanyl-D-glutamate--2,6-diaminopimelate ligase: murE (ATR_1476).
  UDP-N-acetylmuramoyl-L-alanyl-gamma-D-glutamyl-meso-2,6-diaminopimelate + D-Alanyl-D-alanine => UDP-N-acetylmuramoyl-L-alanyl-D-glutamyl-6-carboxy-L-lysyl-D-alanyl-D-alanine. ATP + UDP-N-acetylmuramoyl-L-alanyl-gamma-D-glutamyl-meso-2,6-diaminopimelate + D-Alanyl-D-alanine <=> ADP + Orthophosphate + UDP-N-acetylmuramoyl-L-alanyl-D-glutamyl-6-carboxy-L-lysyl-D-alanyl-D-alanine (R04617, EC 6.3.2.10). Catalysed by UDP-N-acetylmuramoyl-tripeptide--D-alanyl-D-alanine ligase: murF.
  UDP-N-acetylmuramoyl-L-alanyl-D-glutamyl-6-carboxy-L-lysyl-D-alanyl-D-alanine + di-trans,poly-cis-Undecaprenyl phosphate => Undecaprenyl-diphospho-N-acetylmuramoyl-L-alanyl-D-glutamyl-meso-2,6-diaminopimeloyl-D-alanyl-D-alanine. UDP-N-acetylmuramoyl-L-alanyl-D-glutamyl-6-carboxy-L-lysyl-D-alanyl-D-alanine + di-trans,poly-cis-Undecaprenyl phosphate <=> UMP + Undecaprenyl-diphospho-N-acetylmuramoyl-L-alanyl-D-glutamyl-meso-2,6-diaminopimeloyl-D-alanyl-D-alanine (R05630, EC 2.7.8.13). Catalysed by phospho-N-acetylmuramoyl-pentapeptide-transferase: mraY.
  Undecaprenyl-diphospho-N-acetylmuramoyl-L-alanyl-D-glutamyl-meso-2,6-diaminopimeloyl-D-alanyl-D-alanine => Undecaprenyl-diphospho-N-acetylmuramoyl-(N-acetylglucosamine)-L-alanyl-D-glutamyl-meso-2,6-diaminopimeloyl-D-alanyl-D-alanine. Undecaprenyl-diphospho-N-acetylmuramoyl-L-alanyl-D-glutamyl-meso-2,6-diaminopimeloyl-D-alanyl-D-alanine + UDP-N-acetyl-alpha-D-glucosamine <=> Undecaprenyl-diphospho-N-acetylmuramoyl-(N-acetylglucosamine)-L-alanyl-D-glutamyl-meso-2,6-diaminopimeloyl-D-alanyl-D-alanine + UDP (R05032, EC 2.4.1.227). Catalysed by UDP-N-acetylglucosamine--N-acetylmuramyl-(pentapeptide) pyrophosphoryl-undecaprenol N-acetylglucosamine transferase: murG.
  UDP-N-acetyl-3-(1-carboxyvinyl)-D-glucosamine => UDP-N-acetylmuramate. UDP-N-acetylmuramate + NADP+ <=> UDP-N-acetyl-3-(1-carboxyvinyl)-D-glucosamine + NADPH + H+ (R03192, EC 1.3.1.98). Catalysed by UDP-N-acetylmuramate dehydrogenase: murB.
  D-Alanine <=> D-Alanyl-D-alanine. ATP + 2 D-Alanine <=> ADP + Orthophosphate + D-Alanyl-D-alanine (R01150, EC 6.3.2.4). Catalysed by D-alanine-D-alanine ligase: ddlA (ATR_0749).
  trans,trans-Farnesyl diphosphate => di-trans,poly-cis-Undecaprenyl diphosphate. trans,trans-Farnesyl diphosphate + 8 Isopentenyl diphosphate <=> di-trans,poly-cis-Undecaprenyl diphosphate + 8 Diphosphate (R06447, EC 2.5.1.31). Catalysed by undecaprenyl diphosphate synthase: ispU (ATR_1801).
  di-trans,poly-cis-Undecaprenyl diphosphate => di-trans,poly-cis-Undecaprenyl phosphate. di-trans,poly-cis-Undecaprenyl diphosphate + H2O <=> di-trans,poly-cis-Undecaprenyl phosphate + Orthophosphate (R05627, EC 3.6.1.27). Catalysed by undecaprenyl-diphosphatase: bacA (ATR_1445).

[Other genes on the map]
  pbpA (ATR_1576): penicillin-binding protein 1A [K05366; EC 2.4.99.28, 3.4.16.4]
  ftsW (ATR_0612): cell division protein, FtsW/RodA/SpoVE family [K03588; EC 2.4.99.28]
  rodA (ATR_1302): rod shape-determining protein [K05837; EC 2.4.99.28]
  mrdA (ATR_1294): penicillin-binding protein 2 [K05515; EC 3.4.16.4]
  ftsI (ATR_0613): cell division protein FtsI / penicillin-binding protein [K03587; EC 3.4.16.4]
  ATR_0081: D-alanyl-D-alanine carboxypeptidase, peptidase S11 family [K07258; EC 3.4.16.4]

This pathway is Peptidoglycan biosynthesis - Aliarcobacter trophiarum.
KEGG pathway atp00550
Class: Metabolism > Glycan biosynthesis and metabolism
